A KEGG organism pathway
Organism: Ovis canadensis (bighorn sheep) (Eukaryotes > Animals > Mammals > Artiodactyla)
The steps and any description are KEGG's general ones. This genome's genes are matched to them by orthology.
Only part of this genome's gene assignments is listed here.

Genes
  ACTG1 (138414465): actin beta/gamma 1 [K05692]
  ACTB (138428999): actin beta/gamma 1 [K05692]
  MYL1 (138434176): myosin light chain 1 [K05738]
  TUBB1 (138417592): tubulin beta [K07375]
  138418555: tubulin beta [K07375]
  TUBB2B (138425276): tubulin beta [K07375]
  138425279: tubulin beta [K07375]
  TUBB (138425473): tubulin beta [K07375]
  TUBB6 (138428366): tubulin beta [K07375]
  TUBB4B (138435257): tubulin beta [K07375]
  TUBB4A (138440232): tubulin beta [K07375]
  MYO3A (138417839): myosin III [K08834; EC 2.7.11.1]
  MYO3B (138433128): myosin III [K08834; EC 2.7.11.1]
  TPM3 (138415157): tropomyosin 3 [K09290]
  138440903: tropomyosin 3 [K09290]
  MYL2 (138422687): myosin regulatory light chain 2 [K10351]
  MYH14 (138419107): myosin heavy chain 9/10/11/14 [K10352]
  MYH11 (138429076): myosin heavy chain 9/10/11/14 [K10352]
  MYH9 (138437654): myosin heavy chain 9/10/11/14 [K10352]
  MYH10 (138447504): myosin heavy chain 9/10/11/14 [K10352]
  ACTA1 (138430397): actin, alpha skeletal muscle [K10354]
  MYO5B (138428169): myosin V [K10357]
  MYO5A (138443676): myosin V [K10357]
  MYO5C (138443677): myosin V [K10357]
  MYO6 (138444710): myosin VI [K10358]
  MYO7A (138421325): myosin VIIa [K10359]
  MYO15A (138415016): myosin XV [K10361]
  MYO15B (138415388): myosin XV [K10361]
  MYO18B (138422298): myosin XVIII [K10362]
  MYO18A (138447295): myosin XVIII [K10362]
  CAPZA3 (138437754): F-actin-capping protein subunit alpha [K10364]
  CAPZA2 (138439321): F-actin-capping protein subunit alpha [K10364]
  138444047: F-actin-capping protein subunit alpha [K10364]
  CAPZA1 (138446027): F-actin-capping protein subunit alpha [K10364]
  CAPZB (138434442): F-actin-capping protein subunit beta [K10365]
  TNNT1 (138418297): troponin T, slow skeletal muscle [K10372]
  TPM4 (138440796): tropomyosin 4 [K10375]
  TUBG1 (138447611): tubulin gamma [K10389]
  138447612: tubulin gamma [K10389]
  KIF1B (138416067): kinesin family member 1 [K10392]
  KIF1A (138445851): kinesin family member 1 [K10392]
  KIF1C (138447401): kinesin family member 1 [K10392]
  KIF3A (138441080): kinesin family member 3A [K10394]
  KIF4A (138930314): kinesin family member 4 [K10395]
  KIF5B (138417452): kinesin family member 5 (plus-end-directed kinesin ATPase) [K10396; EC 5.6.1.3]
  KIF5C (138433964): kinesin family member 5 (plus-end-directed kinesin ATPase) [K10396; EC 5.6.1.3]
  KIF5A (138437484): kinesin family member 5 (plus-end-directed kinesin ATPase) [K10396; EC 5.6.1.3]
  KIF12 (138433179): kinesin family member 12 [K10399]
  KIF15 (138424830): kinesin family member 15 [K10400]
  KIF18A (138419996): kinesin family member 18A [K10401]
  KIF22 (138428818): kinesin family member 22 [K10403]
  KIF26B (138416413): kinesin family member 26 [K10404]
  KIF26A (138423958): kinesin family member 26 [K10404]
  KIFC3 (138419801): kinesin family member C2/C3 [K10406]
  KIFC2 (138445616): kinesin family member C2/C3 [K10406]
  KLC3 (138418169): kinesin light chain [K10407]
  KLC1 (138423683): kinesin light chain [K10407]
  KLC4 (138425984): kinesin light chain [K10407]
  KLC2 (138426778): kinesin light chain [K10407]
  DNAH17 (138414485): dynein axonemal heavy chain [K10408]
  DNAH2 (138414953): dynein axonemal heavy chain [K10408]
  138415814: dynein axonemal heavy chain [K10408]
  DNAH5 (138421705): dynein axonemal heavy chain [K10408]
  DNAH10 (138422567): dynein axonemal heavy chain [K10408]
  DNAH12 (138424172): dynein axonemal heavy chain [K10408]
  DNAH1 (138424342): dynein axonemal heavy chain [K10408]
  DNAH8 (138425857): dynein axonemal heavy chain [K10408]
  DNAH3 (138429128): dynein axonemal heavy chain [K10408]
  DNAH7 (138432846): dynein axonemal heavy chain [K10408]
  DNAH6 (138436844): dynein axonemal heavy chain [K10408]
  DNAH11 (138439198): dynein axonemal heavy chain [K10408]
  DNAH9 (138447526): dynein axonemal heavy chain [K10408]
  DNAL1 (138443885): dynein axonemal light chain 1 [K10411]
  DYNC1H1 (138423535): dynein cytoplasmic 1 heavy chain [K10413]
  DYNC1I2 (138433867): dynein cytoplasmic 1 intermediate chain [K10415]
  DYNC1I1 (138439144): dynein cytoplasmic 1 intermediate chain [K10415]
  DYNLL1 (138422755): dynein light chain LC8-type [K10418]
  138444749: dynein light chain LC8-type [K10418]
  DYNLL2 (138447151): dynein light chain LC8-type [K10418]
  DYNLRB1 (138417676): dynein light chain roadblock-type [K10419]
  DYNLRB2 (138419664): dynein light chain roadblock-type [K10419]
  DYNLT1 (138445040): dynein light chain Tctex-type 1/3 [K10420]
  DYNLT3 (138930195): dynein light chain Tctex-type 1/3 [K10420]
  138931524: dynein light chain Tctex-type 1/3 [K10420]
  DCTN3 (138432574): dynactin 3 [K10425]
  DCTN4 (138441443): dynactin 4 [K10426]
  DCTN5 (138429161): dynactin 5 [K10427]
  DCTN6 (138430969): dynactin 6 [K10428]
  DNAI2 (138415429): dynein axonemal intermediate chain 2 [K11143]
  CENPE (138442099): centromeric protein E [K11498]
  TNNC2 (138417772): troponin C, skeletal muscle [K12042]
  TNNI2 (138426684): troponin I, fast skeletal muscle [K12043]
  TNNI3 (138418299): troponin I, cardiac muscle [K12044]
  TNNT2 (138416242): troponin T, cardiac muscle [K12045]
  ACTC1 (138443482): actin, alpha cardiac muscle [K12314]
  MYL3 (138424649): myosin light chain 3 [K12749]
  MYL4 (138414372): myosin light chain 4 [K12750]
  MYL6 (138437521): myosin light chain 6 [K12751]
  MYL6B (138437528): myosin light chain 6 [K12751]
  MYL7 (138439418): myosin regulatory light chain 7 [K12754]
  MYL10 (138428814): myosin regulatory light chain 10 [K12756]
  MYL11 (138429394): fast skeletal myosin light chain 2 [K12758]
  ACTR1A (138427506): centractin [K16575]
  ACTR1B (138437145): centractin [K16575]
  ACTR10 (138443760): actin-related protein 10 [K16576]
  KIF23 (138443342): kinesin family member 23 [K17387]
  MYO16 (138446704): myosin XVI [K17481]
  138443419: myosin-7 [K17751]
  KIF13A (138425436): kinesin family member 13 [K17914]
  KIF13B (138433673): kinesin family member 13 [K17914]
  KIF14 (138416188): kinesin family member 14 [K17915]
  KIF7 (138423896): kinesin family member 7 [K18806]
  KIF3B (138417644): kinesin family member 3B [K20196]
  KIF3C (138435494): kinesin family member 3C [K20197]
  MYO7B (138433741): myosin VIIb [K21868]
  KIF21B (138416197): kinesin family member 21 [K24185]
  KIF21A (138437388): kinesin family member 21 [K24185]
  KIF27 (138432563): kinesin family member 27 [K24186]
  DNAI3 (138429463): dynein axonemal intermediate chain 3 [K24722]
  DNAI4 (138442519): dynein axonemal intermediate chain 4 [K24723]
  KIFAP3 (138416459): kinesin-associated protein 3 [K25388]
  DYNLT2 (138445433): dynein light chain Tctex-type 2 [K25419]
  DYNLT4 (138421662): dynein light chain Tctex-type 4 [K25420]
  DYNLT5 (138442510): dynein light chain Tctex-type 5 [K25421]
  MYO19 (138414851): myosin XIX [K25838]
  KIF18B (138415267): kinesin family member 18B [K26156]
  KIF19 (138415427): kinesin family member 19 [K26157]

This pathway is Motor proteins - Ovis canadensis (bighorn sheep).
KEGG pathway ocan04814
Class: Cellular Processes > Cell motility
